# IgSF CAM signaling - Frankliniella occidentalis (western flower thrips)
KEGG pathway foc04517
Organism: Frankliniella occidentalis (western flower thrips) (Eukaryotes > Animals > Insects > other Insecta)
Projected from a reference pathway through KEGG orthologs, so not all of it need apply to this organism.

Interactions and regulation (reference wiring, genes placed by orthology)
- Key: -> activation, -| inhibition, => induced expression, =| repressed expression, --- binding, -+- dissociation, ..> indirect effect, -/- lost interaction, ... state change.
- 113202221 [NRCAM] --- 113202221 [NRCAM]
- 113202221 [NRCAM] -> PlexA; 113210314 [ANK2]
- 113210314 [ANK2] --- beta-Spec/alpha-Spec
- Fak -> Src64B
- Src64B -> Rho1
- Src64B -> 113202209 [UNC5] (phosphorylation)
- 113202209 [UNC5] -> csw
- Fak -> 113202209 [UNC5] (phosphorylation)
- 113205018 [PAK1] -> Cdc42/113205835 [CDC42]; Mtl/RhoL/113212979 [RAC1]
- 113206987 [PLCG1] -> D-myo-Inositol 1,4,5-trisphosphate
- cno -> Rap1
- PDZ-GEF -> Rap1
- sli --- 113203744 [ROBO2]
- 113203744 [ROBO2] -> 113210067 [SRGAP]; Abl
- 113203744 [ROBO2] -| Akt
- Abl -| arm (phosphorylation)
- 113210067 [SRGAP] -| Cdc42/113205835 [CDC42]; Rho1
- Akt -| 113207872 [GSK3B] (phosphorylation)
- 113207872 [GSK3B] -| arm (phosphorylation)
- Magi -> Rap1
- 113210067 [SRGAP] -| the complex of zip + sqh/Mlc-c
- mbt/113205018 [PAK1] -> 113207927 [ACTB_G1]/113208730 [ACTB_G1]
- cora --- alpha-Spec
- Cdc42/113205835 [CDC42] -> 113205569 [BAIAP2]
- 113205569 [BAIAP2] -> 113207927 [ACTB_G1]/113208730 [ACTB_G1] (indirect effect)
- Pax -| Arf51F
- Arf51F -> Mtl/RhoL/113212979 [RAC1]
- Lar/113209567 [PTPRF] --- Lar/113209567 [PTPRF]
- Lar/113209567 [PTPRF] -> Liprin-alpha; 113202788 [CASK]
- Liprin-alpha -> Grip
- 113208453 [LRRC4C] --- Lar/113209567 [PTPRF]
- sns --- sns; 113205300 [KIRREL]
- 113205300 [KIRREL] -> 113215194 [TJP1]; dock; the complex of 113207123 [PARD3] + par-6 + aPKC; 113202788 [CASK]
- 113215194 [TJP1] -> Magi (indirect effect)
- Magi -> 113207927 [ACTB_G1]/113208730 [ACTB_G1]
- sns -> 113215194 [TJP1]; dock; the complex of 113207123 [PARD3] + par-6 + aPKC
- 113205300 [KIRREL] --- sns; 113205300 [KIRREL]
- Arpc5 group (Arpc5, Arpc4, Arpc1, Arp3, Arp2, Arpc2, 113202046 [ARPC3]) -> 113207927 [ACTB_G1]/113208730 [ACTB_G1]
- Rho1 group (Rho1, Mtl, RhoL, 113212979 [RAC1]) -> Fak; Pax; 113206234 [MYLK] (indirect effect)
- Rho1 group -> Actn
- Actn --- 113207927 [ACTB_G1]/113208730 [ACTB_G1]
- Pkc53E -> 113202661 [P38]; bsk; 113210891 [ERK] (indirect effect)
- Dok -> vap (indirect effect)
- cno -> Actn; 113204065 [SORBS1]; Vinc; Cdc42/113205835 [CDC42]
- Actn -> 113207927 [ACTB_G1]/113208730 [ACTB_G1]
- Cdc42/113205835 [CDC42] -> 113202847 [IQGAP1] (indirect effect)
- Rap1 -> 113202847 [IQGAP1] (indirect effect)
- 113204065 [SORBS1] -> 113207927 [ACTB_G1]/113208730 [ACTB_G1]
- Vinc -> 113207927 [ACTB_G1]/113208730 [ACTB_G1]
- 113202788 [CASK] -> 113207927 [ACTB_G1]/113208730 [ACTB_G1] (indirect effect)
- vari -> 113207927 [ACTB_G1]/113208730 [ACTB_G1] (indirect effect)
- 113206987 [PLCG1] -> Calcium cation (indirect effect)
- 113206987 [PLCG1] -> 113210891 [ERK] (indirect effect)
- cora -> 113207927 [ACTB_G1]/113208730 [ACTB_G1] (indirect effect)
- drk -> Pi3K21B/Pi3K92E (indirect effect)
- Pi3K21B/Pi3K92E -> Akt (indirect effect)
- Vav -> 113206987 [PLCG1] (indirect effect)
- Pi3K21B/Pi3K92E -> Pdk1 (indirect effect)
- Pdk1 -> Akt (indirect effect)

Genes
- 113206234: myosin-light-chain kinase [K00907; EC 2.7.11.18]
- Pi3K92E (113213804): phosphatidylinositol-4,5-bisphosphate 3-kinase catalytic subunit alpha/beta/delta [K00922; EC 2.7.1.153]
- 113206987: phosphatidylinositol phospholipase C, gamma-1 [K01116; EC 3.1.4.11]
- arm (113210897): catenin beta 1 [K02105]
- Pi3K21B (113201758): phosphoinositide-3-kinase regulatory subunit alpha/beta/delta [K02649]
- Pkc53E (113204686): classical protein kinase C alpha type [K02677; EC 2.7.11.13]
- 113207872: glycogen synthase kinase 3 beta [K03083; EC 2.7.11.26]
- 113213546: TNF receptor-associated factor 6 isoform X1 [K03175; EC 2.3.2.27]
- 113207123: partitioning defective protein 3 [K04237]
- vap (113213293): Ras GTPase-activating protein 1 [K04352]
- Rap1 (113206094): Ras-related protein Rap-1A [K04353]
- Cad96Ca (113213432): tyrosine kinase receptor Cad96Ca [K04362; EC 2.7.10.1]
- drk (113208827): growth factor receptor-bound protein 2 [K04364]
- Dsor1 (113212512): mitogen-activated protein kinase kinase 1 [K04368; EC 2.7.12.2]
- 113210891: mitogen-activated protein kinase 1 isoform X2 [K04371; EC 2.7.11.24]
- Mtl (113203850): ras-related C3 botulinum toxin substrate 1 [K04392]
- 113212979: ras-related protein Rac1 [K04392]
- RhoL (113213853): ras-like GTP-binding protein RhoL [K04392]
- 113205835: cdc42 homolog isoform X1 [K04393]
- Cdc42 (113210737): cdc42 homolog [K04393]
- 113205018: p21-activated kinase 1 [K04409; EC 2.7.11.1]
- bsk (113203867): stress-activated protein kinase JNK isoform X1 [K04440; EC 2.7.11.24]
- 113202661: p38 MAP kinase [K04441; EC 2.7.11.24]
- Akt (113217943): RAC serine/threonine-protein kinase [K04456; EC 2.7.11.1]
- Rho1 (113207028): ras-like GTP-binding protein Rho1 isoform X1 [K04513]
- Appl (113207745): amyloid beta A4 protein [K04520]
- 113206950: potassium voltage-gated channel Shaker-related subfamily A member 1 [K04874]
- 113210572: interleukin 1 receptor accessory protein-like [K05170]
- 113205569: BAI1-associated protein 2 [K05627]
- Magi (113206132): atrophin-1 interacting protein 3 (BAI1-associated protein 1) [K05631]
- 113207927: actin, clone 403 [K05692]
- 113208730: actin-5C [K05692]
- Lar (113203803): tyrosine-protein phosphatase Lar isoform X1 [K05695; EC 3.1.3.48]
- 113209567: tyrosine-protein phosphatase Lar-like [K05695; EC 3.1.3.48]
- Actn (113207941): alpha-actinin, sarcomeric isoform X1 [K05699]
- Vinc (113207418): vinculin isoform X2 [K05700]
- 113215194: tight junction protein 1 [K05701]
- cno (113206033): afadin [K05702]
- Src64B (113203114): tyrosine-protein kinase Src [K05704; EC 2.7.10.2]
- mys (113208838): integrin beta-PS isoform X3 [K05719]
- Fak (113212477): focal adhesion kinase 1 [K05725; EC 2.7.10.2]
- 113207869: tyrosine-protein kinase CSK [K05728; EC 2.7.10.4]
- 127752174: tyrosine-protein kinase CSK-like [K05728; EC 2.7.10.4]
- Vav (113215074): guanine nucleotide exchange factor VAV [K05730]
- mbt (113208590): p21-activated kinase 5 [K05736; EC 2.7.11.1]
- Arpc5 (113217369): actin related protein 2/3 complex, subunit 5 [K05754]
- Arpc4 (113214464): actin related protein 2/3 complex, subunit 4 [K05755]
- 113202046: actin related protein 2/3 complex, subunit 3 [K05756]
- Arpc1 (113217530): actin related protein 2/3 complex, subunit 1A/1B [K05757]
- Arpc2 (113218412): actin related protein 2/3 complex, subunit 2 [K05758]
- Pax (113205008): paxillin [K05760]
- aPKC (113215920): atypical protein kinase C iota type [K06069; EC 2.7.11.13]
- 113204065: sorbin and SH3 domain containing protein 1 [K06086]
- par-6 (113202188): partitioning defective protein 6 [K06093]
- 113205733: multiple PDZ domain protein [K06095]
- 113202788: calcium/calmodulin-dependent serine protein kinase [K06103; EC 2.7.11.1]
- alpha-Spec (113212330): spectrin alpha, non-erythrocytic (fodrin) [K06114]
- beta-Spec (113203990): spectrin beta chain [K06115]
- Pdk1 (113204003): 3-phosphoinositide dependent protein kinase-1 [K06276; EC 2.7.11.1]
- Fas2 (113212283): fasciclin-2 [K06491]
- Abl (113203027): abelson tyrosine-protein kinase 1 [K06619; EC 2.7.10.2]
- 113203744: roundabout homolog 2-like isoform X1 [K06754]
- 113202221: neuronal cell adhesion molecule [K06756]
- PlexA (113202828): plexin A [K06820]
- sli (113205099): slit 2 [K06839]
- csw (113206955): tyrosine-protein phosphatase non-receptor type 11 [K07293; EC 3.1.3.48]
- 113202073: tubulin alpha-3 chain [K07374]
- 113205024: tubulin alpha-2/alpha-4 chain-like [K07374]
- 113209280: tubulin alpha-1 chain [K07374]
- 113209916: tubulin alpha chain [K07374]
- 113210593: tubulin alpha-1C chain-like isoform X1 [K07374]
- 113210800: tubulin alpha chain, testis-specific-like [K07374]
- 113211680: tubulin alpha-1 chain [K07374]
- 113211683: tubulin alpha chain, testis-specific [K07374]
- 113212582: tubulin alpha-8 chain-like [K07374]
- 113214394: tubulin alpha-3 chain-like [K07374]
- 113202617: tubulin beta-1 chain isoform X1 [K07375]
- 113203023: tubulin beta chain-like isoform X1 [K07375]
- 113203025: tubulin beta chain-like [K07375]
- 113204742: tubulin beta-4B chain-like [K07375]
- 113208461: tubulin beta chain-like [K07375]
- 113208689: tubulin beta-1 chain [K07375]
- 113209779: tubulin beta-4B chain-like [K07375]
- 113216801: tubulin beta chain [K07375]
- Nrx-IV (113208818): contactin associated protein-like 2 [K07380]
- 113202209: netrin receptor unc-5 [K07521]
- 113208453: netrin-G1 ligand [K07523]
- 113210067: SLIT-ROBO Rho GTPase activating protein [K07526]
- Arf51F (113212484): ADP-ribosylation factor 6 [K07941]
- PDZ-GEF (113213159): Rap guanine nucleotide exchange factor 2 [K08018]
- 113210314: ankyrin-2 [K09255]
- zip (113218129): myosin heavy chain, non-muscle [K10352]
- 113201989: dynein light chain LC8-type [K10418]
- Mlc-c (113208435): myosin-2 essential light chain isoform X1 [K12751]
- sqh (113204901): myosin regulatory light chain sqh [K12757]
- Arr2 (113210870): arrestin-2 [K13805]
- 113202847: ras GTPase-activating-like protein IQGAP1 [K16848]
- Arp2 (127748705): actin-related protein 2 isoform X1 [K17260]
- Arp3 (113212249): actin-related protein 3 [K18584]
- dock (113209764): NCK adaptor protein 2 [K19862]
- 113205979: metastasis suppressor protein 1 [K20128]
- Dok (113202706): docking protein 2 [K20234]
- Grip (113204261): glutamate receptor-interacting protein [K20251]
- cora (113218181): band 4.1-like protein 1/2/3 [K23961]
- sns (113214240): nephrin [K24496]
- 113205300: Kirrel/Neph family protein [K25874]
- Liprin-alpha (113203697): liprin-alpha [K26226]
- vari (113209606): MAGUK p55 subfamily member 6 [K28619]
